Organism: Petunia axillaris
Source: MapMan bin assignment (PLAZA 5.0)

Genes assigned to this bin (2):
- Peaxi162Scf00476g00046
- Peaxi162Scf00476g00632

MapMan bin: Nutrient uptake > nitrogen assimilation > nitrate assimilation > nitrate reductase
Identifier: 25.1.3.1
Parent bin: Nutrient uptake > nitrogen assimilation > nitrate assimilation
